A KEGG organism pathway
Organism: Rhizorhabdus wittichii RW1 (Prokaryotes > Bacteria > Alphaproteobacteria > Rhizorhabdus)
Projected from a reference pathway through KEGG orthologs, so not all of it need apply to this organism.

[Reactions]
Succinate + Quinone => Fumarate + Hydroquinone. Quinone + Succinate <=> Hydroquinone + Fumarate (R02164, EC 1.3.5.1). Catalysed by succinate dehydrogenase flavoprotein subunit: Swit_1310; succinate dehydrogenase iron-sulfur subunit: Swit_1304; succinate dehydrogenase cytochrome b subunit: Swit_1312; succinate dehydrogenase membrane anchor subunit: Swit_1311.
Ubiquinone + NADH + H+ => Ubiquinol + NAD+. Ubiquinone + NADH + H+ + 4 H+ <=> Ubiquinol + NAD+ + 4 H+ (R11945, EC 7.1.1.2). Catalysed by NADH-quinone oxidoreductase subunit A: Swit_2982; NADH-quinone oxidoreductase subunit B: Swit_2983; NADH-quinone oxidoreductase subunit C: Swit_2984; NADH-quinone oxidoreductase subunit D: Swit_2985; NADH-quinone oxidoreductase subunit E: Swit_2986; NADH-quinone oxidoreductase subunit F: Swit_2988; NADH-quinone oxidoreductase subunit G: Swit_2991; NADH-quinone oxidoreductase subunit H: Swit_2992; NADH-quinone oxidoreductase subunit I: Swit_2993; NADH-quinone oxidoreductase subunit J: Swit_2994; NADH-quinone oxidoreductase subunit K: Swit_2995; NADH-quinone oxidoreductase subunit L: Swit_2996; NADH-quinone oxidoreductase subunit M: Swit_2997; NADH-quinone oxidoreductase subunit N: Swit_2998.

[Other genes on the map]
Swit_2959: FAD-dependent pyridine nucleotide-disulphide oxidoreductase [K03885; EC 1.6.5.9]
Swit_1396: ubiquinol-cytochrome c reductase, iron-sulfur subunit [K00411; EC 7.1.1.8]
Swit_1395: Cytochrome b/b6, N-terminal domain [K00412]
Swit_1394: cytochrome c1 [K00413]
Swit_3877: protoheme IX farnesyltransferase [K02257; EC 2.5.1.141]
Swit_3880: cytochrome c oxidase, subunit III [K02276; EC 7.1.1.9]
Swit_3876: Cytochrome c oxidase, subunit I [K02274; EC 7.1.1.9]
Swit_3875: Cytochrome c oxidase, subunit II [K02275; EC 7.1.1.9]
Swit_3879: cytochrome c oxidase assembly protein CtaG/Cox11 [K02258]
Swit_4596: cytochrome oxidase assembly [K02259; EC 1.17.99.9]
Swit_1801: cytochrome c oxidase, cbb3-type, subunit I [K00404; EC 7.1.1.9]
Swit_1800: cytochrome c oxidase, cbb3-type, subunit II [K00405]
Swit_1799: Cbb3-type cytochrome oxidase component [K00407]
Swit_1798: cytochrome c oxidase, cbb3-type, subunit III [K00406]
Swit_0416: cytochrome bd ubiquinol oxidase, subunit I [K00425; EC 7.1.1.7]
Swit_3736: cytochrome bd ubiquinol oxidase, subunit I [K00425; EC 7.1.1.7]
Swit_0417: cytochrome d ubiquinol oxidase, subunit II [K00426; EC 7.1.1.7]
Swit_3735: cytochrome d ubiquinol oxidase, subunit II [K00426; EC 7.1.1.7]
Swit_3734: cyd operon protein YbgT [K00424; EC 7.1.1.7]
Swit_2411: cytochrome c, class I [K08738]
Swit_3255: cytochrome c, class I [K08738]
Swit_4131: cytochrome c, class I [K08738]
Swit_4687: cytochrome c, class I [K08738]
Swit_0621: ATP synthase F1, alpha subunit [K02111; EC 7.1.2.2, 7.2.2.1]
Swit_0623: ATP synthase F1, beta subunit [K02112; EC 7.1.2.2, 7.2.2.1]
Swit_0622: ATP synthase F1, gamma subunit [K02115]
Swit_0620: ATP synthase F1, delta subunit [K02113]
Swit_0624: H+-transporting two-sector ATPase, delta/epsilon subunit [K02114]
Swit_4483: ATP synthase F0, A subunit [K02108]
Swit_4485: H+-transporting two-sector ATPase, B/B' subunit [K02109]
Swit_4486: H+-transporting two-sector ATPase, B/B' subunit [K02109]
Swit_4484: H+-transporting two-sector ATPase, C subunit [K02110]
Swit_2532: Inorganic diphosphatase [K01507; EC 3.6.1.1]
Swit_0037: Polyphosphate kinase [K00937; EC 2.7.4.1]
Swit_0273: protein of unknown function DUF344 [K22468; EC 2.7.4.34]

[Compounds on the reference map, across all species]
H2O; ATP; NAD+; NADH; Oxygen; ADP; Orthophosphate; Diphosphate; Succinate; H+; Fumarate; Triphosphate

The pathway described above: Oxidative phosphorylation - Rhizorhabdus wittichii RW1
KEGG pathway swi00190
Class: Metabolism > Energy metabolism

[Modules complete in this genome]
Cytochrome c oxidase, cbb3-type (M00156)
Cytochrome bd ubiquinol oxidase (M00153)
NADH:quinone oxidoreductase, prokaryotes (M00144)
Succinate dehydrogenase, prokaryotes (M00149)
Cytochrome bc1 complex respiratory unit (M00151)
Cytochrome c oxidase, prokaryotes (M00155)
F-type ATPase, prokaryotes and chloroplasts (M00157)
